Serine biosynthesis in Methylobacter S3L5C

Genome GCF_022788635.1 (Gammaproteobacteria); 4 of 4 orthologous groups present.

- SerA, Phosphoglycerate dehydrogenase (COG0111; EC 1.1.1.95): KKZ03_RS08720 (WP_243221109.1, 527 aa)
  (2R)-3-phosphoglycerate + NAD(+) = 3-phosphooxypyruvate + NADH + H(+)
- SerC, Phosphoserine aminotransferase (COG1932; EC 2.6.1.52): KKZ03_RS11200 (WP_243216952.1, 359 aa)
  (1) O-phospho-L-serine + 2-oxoglutarate = 3-phosphooxypyruvate + L-glutamate. (2) 4-(phosphooxy)-L-threonine + 2-oxoglutarate = (R)-3-hydroxy-2-oxo-4-phosphooxybutanoate + L-glutamate
- SerB, Phosphoserine phosphatase (COG0560; EC 3.1.3.3): KKZ03_RS02480 (WP_243219824.1, 228 aa), KKZ03_RS03440 (WP_243220074.1, 339 aa), KKZ03_RS08725 (WP_243221110.1, 212 aa), KKZ03_RS11650 (WP_256452023.1, 213 aa)
  (1) O-phospho-L-serine + H2O = L-serine + phosphate. (2) O-phospho-D-serine + H2O = D-serine + phosphate
- GlyA, Glycine/serine hydroxymethyltransferase (COG0112; EC 2.1.2.1): KKZ03_RS00285 (WP_243219108.1, 417 aa)
  (6R)-5,10-methylene-5,6,7,8-tetrahydrofolate + glycine + H2O = (6S)-5,6,7,8-tetrahydrofolate + L-serine
